Organism: Streptomonospora litoralis. Proteins placed by automatic annotation (unreviewed entries).

Sub-pathway: phosphatidylethanolamine from CDP-diacylglycerol
Step 2 of 2: phosphatidylserine decarboxylase (EC 4.1.1.65). Genes: psd (EKD16_14565, A0A4P6Q6Z8)
  a 1,2-diacyl-sn-glycero-3-phospho-L-serine + H(+) = a 1,2-diacyl-sn-glycero-3-phosphoethanolamine + CO2 [RHEA:20828]

Pathway: phosphatidylethanolamine biosynthesis (phospholipid metabolism) in Streptomonospora litoralis.
